Vesicle trafficking > post-Golgi trafficking > clathrin coated vesicle (CCV) machinery > TPLATE cargo co-adaptor complex > component EH
Zea mays, MapMan bin assignment (PLAZA 5.0)

Identifier: 22.3.1.7.7
Parent bin: Vesicle trafficking > post-Golgi trafficking > clathrin coated vesicle (CCV) machinery > TPLATE cargo co-adaptor complex

Genes assigned to this bin (4):
- LOC103629877 (epidermal growth factor receptor substrate 15)
- LOC100193029 (uncharacterized LOC100193029)
- LOC100194194 (uncharacterized LOC100194194)
- LOC103639543 (epidermal growth factor receptor substrate 15-like 1)
